# Integrated stress response (ISR) signaling pathway - Blautia sp. SC05B48
KEGG pathway blab04156
Organism: Blautia sp. SC05B48 (Prokaryotes > Bacteria > Clostridia > Blautia)
Projected from a reference pathway through KEGG orthologs, so not all of it need apply to this organism.
Class: Cellular Processes > Cell growth and death

## Genes
* htpG (EYS05_00090): molecular chaperone HtpG [K04079]
* EYS05_03570: tRNA-Met [K14230]
* EYS05_06405: tRNA-Met [K14230]
* EYS05_10805: tRNA-Met [K14230]
* EYS05_10815: tRNA-Met [K14230]
* dnaK (EYS05_11370): molecular chaperone DnaK [K04043]
* groL (EYS05_12115): chaperonin GroEL [K04077; EC 5.6.1.7]
